MapMan bin: Protein homeostasis > ubiquitin-proteasome system > 26S proteasome > 20S core particle > alpha-type components > component alpha type-5
Species: Lonicera japonica
Database: MapMan bin assignment (PLAZA 5.0)
Identifier: 19.2.5.1.1.5
Parent bin: Protein homeostasis > ubiquitin-proteasome system > 26S proteasome > 20S core particle > alpha-type components

Genes assigned to this bin (2):
- Lj5A29G59
- Lj9C538G5
